Reactions with no subsystem in Penicillium antarcticum (part 3 of 11)
Subsystem of Pantarcticum (Penicillium-GEMs), a genome-scale metabolic model of Penicillium antarcticum. It holds 2379 reactions and 1644 genes.

439. enoyl-ACP reductase
   an arachidoyl-[acp] + NADP+ <=> NADPH + a trans-eicos-2-enoyl-[acp]  (CCO-CYTOSOL)
   Genes: PENSP6T00000000358 or PENSP6T00000010267

440. 3-hydroxypalmitoyl-[acyl-carrier-protein] dehydratase
   a (3R)-3-hydroxyarachidoyl-[acp] <=> H2O + a trans-eicos-2-enoyl-[acp]  (CCO-CYTOSOL)
   Genes: PENSP6T00000000358 or PENSP6T00000010267

441. acyl-ACP-hydrolase
   an arachidoyl-[acp] + H2O => a holo-[acyl-carrier protein] + arachidate  (CCO-CYTOSOL)
   Genes: PENSP6T00000000358 or PENSP6T00000010267

442. no name ENZRXN-23166
   acetyl-CoA + a holo-[acyl-carrier protein] + 5 malonyl-CoA + 5 NADPH + 8 H+ + 2 S-adenosyl-L-methionine => 2 S-adenosyl-L-homocysteine + 5 CO2 + 6 CoA + 8,10-dimethyl-3-oxo-4,6,8-dodecatrienoyl-[acp] + 5 NADP+ + 4 H2O  (CCO-CYTOSOL)
   Genes: PENSP6T00000000876 or PENSP6T00000004932 or PENSP6T00000008341

443. no name ENZRXN3O-3
   acetyl-CoA + a holo-[acyl-carrier protein] => an acetyl-[acp] + CoA  (CCO-CYTOSOL)
   Genes: PENSP6T00000000358 or PENSP6T00000010267

444. no name ENZRXN3O-930
   an acetyl-[acp] + a malonyl-[acp] + H+ => a holo-[acyl-carrier protein] + an acetoacetyl-[acp] + CO2  (CCO-CYTOSOL)
   Genes: PENSP6T00000003639 or PENSP6T00000011350 or PENSP6T00000002370

445. [ACP]acetyltransferase
   a holo-[acyl-carrier protein] + hexanoyl-CoA <=> CoA + a hexanoyl-[acyl-carrier-protein]  (CCO-CYTOSOL)
   Genes: PENSP6T00000000358 or PENSP6T00000010267

446. 3-oxo-octanoyl-[acyl-carrier protein] synthase
   a hexanoyl-[acyl-carrier-protein] + a malonyl-[acp] + H+ => a 3-oxo-octanoyl-[acp] + a holo-[acyl-carrier protein] + CO2  (CCO-CYTOSOL)
   Genes: PENSP6T00000011350

447. 3-oxo-octanoyl-[acyl-carrier protein] reductase
   a 3-oxo-octanoyl-[acp] + NADPH + H+ => a (3R)-3-hydroxyoctanoyl-[acp] + NADP+  (CCO-CYTOSOL)
   Genes: PENSP6T00000003639 or PENSP6T00000011350

448. (3R)-3-hydroxyoctanoyl-[acyl-carrier protein] hydro-lyase (oct-2-enoyl-[acyl-carrier protein]-forming)
   a (3R)-3-hydroxyoctanoyl-[acp] => a trans oct-2-enoyl-[acp] + H2O  (CCO-CYTOSOL)
   Genes: PENSP6T00000000358 or PENSP6T00000010267

449. enoyl-ACP reductase
   a trans oct-2-enoyl-[acp] + NADPH <=> NADP+ + an octanoyl-[acp]  (CCO-CYTOSOL)
   Genes: PENSP6T00000000358 or PENSP6T00000010267

450. 3-oxoacyl-[acyl-carrier-protein] synthase
   a malonyl-[acp] + an octanoyl-[acp] => a 3-oxo-decanoyl-[acp] + a holo-[acyl-carrier protein] + CO2  (CCO-CYTOSOL)
   Genes: PENSP6T00000003639 or PENSP6T00000011350

451. [ACP]acetyltransferase
   a holo-[acyl-carrier protein] + 10-cis-heptadecenoyl-CoA <=> heptadecenoyl-[acp] + CoA  (CCO-CYTOSOL)
   Genes: PENSP6T00000000358 or PENSP6T00000010267

452. acyl-ACP-hydrolase
   heptadecenoyl-[acp] + H2O => a holo-[acyl-carrier protein] + 10-trans-heptadecenoate  (CCO-CYTOSOL)
   Genes: PENSP6T00000000358 or PENSP6T00000010267

453. [ACP]acetyltransferase
   a holo-[acyl-carrier protein] + heptanoyl-CoA <=> heptanoyl-[acp] + CoA  (CCO-CYTOSOL)
   Genes: PENSP6T00000000358 or PENSP6T00000010267

454. 3-oxoacyl-[acyl-carrier-protein] synthase
   heptanoyl-[acp] + a malonyl-[acp] => a holo-[acyl-carrier protein] + 3-oxononanoyl-[acp] + CO2  (CCO-CYTOSOL)
   Genes: PENSP6T00000003639 or PENSP6T00000011350

455. 3-oxoacyl-[acyl-carrier-protein] reductase
   3-hydroxynonanoyl-[acp] + NADP+ <=> 3-oxononanoyl-[acp] + NADPH  (CCO-CYTOSOL)
   Genes: PENSP6T00000003639 or PENSP6T00000011350

456. enoyl-ACP reductase
   trans-hept-2-enoyl-[acp] + NADPH <=> heptanoyl-[acp] + NADP+  (CCO-CYTOSOL)
   Genes: PENSP6T00000000358 or PENSP6T00000010267

457. acyl-ACP-hydrolase
   heptanoyl-[acp] + H2O => a holo-[acyl-carrier protein] + heptanoate  (CCO-CYTOSOL)
   Genes: PENSP6T00000000358 or PENSP6T00000010267

458. long-chain-fatty-acid-CoA ligase
   ATP + CoA + heptanoate => AMP + heptanoyl-CoA + diphosphate  (CCO-CYTOSOL)
   Genes: PENSP6T00000008418

459. carnitine O-acetyltransferase
   L-carnitine + heptanoyl-CoA <=> heptanoylcarnitine + CoA  (CCO-CYTOSOL)
   Genes: PENSP6T00000002043 or PENSP6T00000008800

460. long-chain-fatty-acid-CoA ligase
   ATP + CoA + 10-trans-heptadecenoate => AMP + 10-cis-heptadecenoyl-CoA + diphosphate  (CCO-CYTOSOL)
   Genes: PENSP6T00000008418

461. serine C-palmitoyltransferase
   10-cis-heptadecenoyl-CoA + L-serine => 3-dehydrosphinganine (C19:1) + CO2 + CoA  (CCO-CYTOSOL)
   Genes: PENSP6T00000000879 or PENSP6T00000005957

462. sphinganine:NADP+ 3-oxidoreductase
   3-dehydrosphinganine (C19:1) + NADPH => sphinganine (C19:1) + NADP+  (CCO-CYTOSOL)
   Genes: PENSP6T00000001389

463. ceramide synthase
   sphinganine (C19:1) + an octadecenoyl-CoA (n-C18:1CoA) => cerebroside 2 + CoA  (CCO-CYTOSOL)
   Genes: PENSP6T00000004665

464. 2-hydroxyacylsphingosine 1-beta-glucosyltransferase
   cerebroside 2 + UDP-alpha-D-glucose => glucocerebroside 2 + UDP  (CCO-CYTOSOL)
   Genes: PENSP6T00000009872

465. ceramide synthase
   sphinganine (C19:1) + stearoyl-CoA => cerebroside 1 + CoA  (CCO-CYTOSOL)
   Genes: PENSP6T00000004665

466. 2-hydroxyacylsphingosine 1-beta-glucosyltransferase
   cerebroside 1 + UDP-alpha-D-glucose => glucocerebroside 1 + UDP  (CCO-CYTOSOL)
   Genes: PENSP6T00000009872

467. acyl-ACP-hydrolase
   an octanoyl-[acp] + H2O => a holo-[acyl-carrier protein] + octanoate  (CCO-CYTOSOL)
   Genes: PENSP6T00000000358 or PENSP6T00000010267

468. octanoyl-CoA ligase
   ATP + CoA + octanoate => AMP + octanoyl-CoA + diphosphate  (CCO-CYTOSOL)
   Genes: PENSP6T00000008418

469. no name ENZRXN-22148
   octanoyl-CoA + [pyruvate dehydrogenase E2 lipoyl-carrier protein]-L-lysine => CoA + H+ + a [pyruvate dehydrogenase E2 protein] N6-octanoyl-L-lysine  (CCO-CYTOSOL)
   Genes: PENSP6T00000000608

470. no name ENZRXN-22145
   2 a reduced [2Fe-2S] ferredoxin + 2 S-adenosyl-L-methionine + 2 a sulfurated + a [pyruvate dehydrogenase E2 protein] N6-octanoyl-L-lysine => 2 5'-deoxyadenosine + 2 L-methionine + 2 an oxidized [2Fe-2S] ferredoxin + a [pyruvate dehydrogenase E2 protein] N6-lipoyl-L-lysine + 2 an unsulfurated  (CCO-CYTOSOL)
   Genes: PENSP6T00000009645

471. protein formation (mmol/g)
   0.4651 L-arginine + 0.2976 L-asparagine + 0.097 L-cysteine + 0.3217 L-glutamine + 0.4829 L-glutamate + 0.5321 glycine + 0.1904 L-histidine + 0.4003 L-isoleucine + 0.7072 L-leucine + 0.3701 L-lysine + 0.6673 L-alanine + 0.4459 L-aspartate + 0.1794 L-methionine + 0.3002 L-phenylalanine + 0.4699 L-proline + 0.6629 L-serine + 0.4733 L-threonine + 0.116 L-tryptophan + 0.2192 L-tyrosine + 0.4784 L-valine => part of biomass  (CCO-CYTOSOL)

472. amino acid pool (mmol/g)
   0.20897 L-arginine + 0.27327 L-asparagine + 0.04822 L-2-aminoadipate + 0.04019 L-cysteine + 1.3342 L-glutamine + 2.0415 L-glutamate + 0.25719 glycine + 0.22504 L-histidine + 0.10448 L-isoleucine + 0.1286 L-leucine + 0.17682 L-lysine + 1.0449 L-alanine + 0.46616 L-aspartate + 0.04019 L-methionine + 0.04019 L-phenylalanine + 0.41392 L-proline + 0.37775 L-serine + 0.24916 L-threonine + 0.01607 L-tryptophan + 0.04822 L-tyrosine + 0.1286 L-valine => part of biomass  (CCO-CYTOSOL)

473. no name CARNITINE-O-OCTANOYLTRANSFERASE-RXN
   L-carnitine + octanoyl-CoA <=> CoA + L-octanoylcarnitine  (CCO-CYTOSOL)
   Genes: PENSP6T00000000354 or PENSP6T00000002043 or PENSP6T00000006924 or PENSP6T00000008800

474. no name ENZRXN-22149
   [2-oxoglutarate dehydrogenase E2 lipoyl-carrier protein]-L-lysine + octanoyl-CoA => CoA + H+ + a [2-oxoglutarate-dehydrogenase E2 protein] N6-octanoyl-L-lysine  (CCO-CYTOSOL)
   Genes: PENSP6T00000000608

475. no name ENZRXN-22146
   2 a reduced [2Fe-2S] ferredoxin + 2 S-adenosyl-L-methionine + 2 a sulfurated + a [2-oxoglutarate-dehydrogenase E2 protein] N6-octanoyl-L-lysine => 2 5'-deoxyadenosine + 2 L-methionine + 2 an oxidized [2Fe-2S] ferredoxin + a [2-oxoglutarate dehydrogenase E2 protein] N6-lipoyl-L-lysine + 2 an unsulfurated  (CCO-CYTOSOL)
   Genes: PENSP6T00000009645

476. Oxoglutarate decarboxylase
   2-oxoglutarate + a [2-oxoglutarate dehydrogenase E2 protein] N6-lipoyl-L-lysine + H+ => CO2 + a [2-oxoglutarate dehydrogenase E2 protein] N6-S-succinyldihydrolipoyl-L-lysine  (CCO-CYTOSOL)
   Genes: PENSP6T00000004344

477. no name ENZRXN0-1320
   CoA + a [2-oxoglutarate dehydrogenase E2 protein] N6-S-succinyldihydrolipoyl-L-lysine => a [2-oxoglutarate dehydrogenase E2 protein] N6-dihydrolipoyl-L-lysine + succinyl-CoA  (CCO-CYTOSOL)
   Genes: PENSP6T00000010249

478. no name ENZRXN-21947
   glutarate + succinyl-CoA => glutaryl-CoA + succinate  (CCO-CYTOSOL)
   Genes: PENSP6T00000011426

479. no name ENZRXN-5541
   an oxidized electron-transfer flavoprotein + glutaryl-CoA + 2 H+ <=> CO2 + crotonyl-CoA + a reduced electron-transfer flavoprotein  (CCO-CYTOSOL)
   Genes: PENSP6T00000008637

480. (S)-3-hydroxybutanoyl-CoA dehydrogenase
   (S)-3-hydroxybutanoyl-CoA <=> crotonyl-CoA + H2O  (CCO-CYTOSOL)
   Genes: PENSP6T00000002785

481. butanoyl-CoA:electron-transfer flavoprotein 2,3-oxidoreductase
   crotonyl-CoA + a reduced electron-transfer flavoprotein => butanoyl-CoA + an oxidized electron-transfer flavoprotein + H+  (CCO-CYTOSOL)
   Genes: PENSP6T00000008251

482. carnitine O-acetyltransferase
   butanoyl-CoA + L-carnitine <=> butyrylcarnitine + CoA  (CCO-CYTOSOL)
   Genes: PENSP6T00000002043 or PENSP6T00000008800

483. no name ENZRXN-19457
   acetyl-CoA + butanoyl-CoA => CoA + 3-oxohexanoyl-CoA  (CCO-CYTOSOL)
   Genes: PENSP6T00000001025 or PENSP6T00000005624

484. no name ENZRXN-19458
   3-oxohexanoyl-CoA + NADH + H+ => NAD+ + (S)-3-hydroxyhexanoyl-CoA  (CCO-CYTOSOL)
   Genes: PENSP6T00000011567

485. no name ENZRXN-19459
   (S)-3-hydroxyhexanoyl-CoA => trans-hex-2-enoyl-CoA + H2O  (CCO-CYTOSOL)
   Genes: PENSP6T00000002785

486. no name ENZRXN66-687
   an oxidized electron-transfer flavoprotein + a long-chain 2,3,4-saturated fatty acyl CoA + H+ <=> a reduced electron-transfer flavoprotein + a long-chain trans-2,3-dehydroacyl-CoA  (CCO-CYTOSOL)
   Genes: PENSP6T00000009227

487. no name ENZRXN-20455
   an oxidized electron-transfer flavoprotein + H+ + a short-chain 2,3,4-saturated fatty acyl CoA <=> a reduced electron-transfer flavoprotein + a short-chain trans-2,3-dehydroacyl-CoA  (CCO-CYTOSOL)
   Genes: PENSP6T00000007103 or PENSP6T00000008492

488. no name ENZRXN-20452
   an oxidized electron-transfer flavoprotein + a medium-chain 2,3,4-saturated fatty acyl CoA + H+ <=> a reduced electron-transfer flavoprotein + a medium-chain trans-2,3-dehydroacyl-CoA  (CCO-CYTOSOL)
   Genes: PENSP6T00000008251

489. no name ENZRXN-13085
   2-methylbutanoyl-CoA + an oxidized electron-transfer flavoprotein + H+ <=> (E)-2-methylcrotonoyl-CoA + a reduced electron-transfer flavoprotein  (CCO-CYTOSOL)
   Genes: PENSP6T00000009839

490. Tiglyl-CoA hydratase
   (2S,3S)-3-hydroxy-2-methylbutanoyl-CoA <=> (E)-2-methylcrotonoyl-CoA + H2O  (CCO-CYTOSOL)
   Genes: PENSP6T00000002785

491. Branched-chain acyl-CoA dehydrogenase
   2-methylbutanoyl-CoA + an oxidized electron acceptor <=> (E)-2-methylcrotonoyl-CoA + a reduced electron acceptor  (CCO-CYTOSOL)
   Genes: PENSP6T00000009679

492. no name ENZRXN-23367
   andilesin B + a reduced electron acceptor => an oxidized electron acceptor + andilesin C  (CCO-CYTOSOL)
   Genes: PENSP6T00000008797

493. no name D-2-HYDROXY-ACID-DEHYDROGENASE-RXN
   an oxidized electron acceptor + (R)-lactate <=> a reduced electron acceptor + pyruvate  (CCO-CYTOSOL)
   Genes: PENSP6T00000005906

494. no name ENZRXN-20646
   dihydrogeodin + a reduced electron acceptor + oxygen + 2 H+ => an oxidized electron acceptor + geodin + 2 H2O  (CCO-CYTOSOL)
   Genes: PENSP6T00000011293

495. no name ENZRXN-20487
   2 an oxidized electron acceptor + 4-(3-methylbut-2-enyl)-L-abrine + 2 H+ + H2O => CO2 + chanoclavine-I + 2 a reduced electron acceptor  (CCO-CYTOSOL)
   Genes: PENSP6T00000009192 or PENSP6T00000010283

496. no name ENZRXN-20485
   chanoclavine-I + NAD+ => chanoclavine-I aldehyde + NADH + H+  (CCO-CYTOSOL)
   Genes: PENSP6T00000000868

497. no name RXN-13469
   chanoclavine-I aldehyde => 6,8-dimethyl-6,7,8,9-tetradehydroergoline + H2O  (CCO-CYTOSOL)
   Genes: unknown gene

498. no name ENZRXN-20486
   6,8-dimethyl-6,7,8,9-tetradehydroergoline + NADPH + H+ => agroclavine + NADP+  (CCO-CYTOSOL)
   Genes: unknown gene

499. argoclavine monooxygenase
   agroclavine + NADPH + oxygen + H+ => elymoclavine + NADP+ + H2O  (CCO-CYTOSOL)
   Genes: unknown gene

500. no name ENZRXN-20510
   elymoclavine + NADPH + oxygen + H+ => elymoclavine aldehyde + NADP+ + 2 H2O  (CCO-CYTOSOL)
   Genes: PENSP6T00000008130

501. no name ENZRXN-17799
   elymoclavine aldehyde + NADPH + oxygen => paspalate + NADP+ + H2O  (CCO-CYTOSOL)
   Genes: PENSP6T00000008130

502. paspalate isomerase
   paspalate => lysergate  (CCO-CYTOSOL)
   Genes: unknown gene

503. no name ENZRXN-20490
   chanoclavine-I aldehyde + NADPH + H+ => dihydrochanoclavine-I aldehyde + NADP+  (CCO-CYTOSOL)
   Genes: PENSP6T00000004120 or PENSP6T00000005061 or PENSP6T00000007686 or PENSP6T00000010640

504. no name ENZRXN-19417
   a reduced electron acceptor + GTP + S-adenosyl-L-methionine => an oxidized electron acceptor + 5'-deoxyadenosine + (8S)-3',8-cyclo-7,8-dihydroguanosine 5'-triphosphate + L-methionine + H+  (CCO-CYTOSOL)
   Genes: PENSP6T00000008293

505. no name ENZRXN-22105
   an oxidized electron acceptor + (S)-tetrahydropapaverine => dihydropapaverine + a reduced electron acceptor + H+  (CCO-CYTOSOL)
   Genes: PENSP6T00000007817 or PENSP6T00000007946

506. no name SORBOSE-DEHYDROGENASE-RXN
   an oxidized electron acceptor + keto-L-sorbose <=> 5-dehydro-D-fructose + a reduced electron acceptor  (CCO-CYTOSOL)
   Genes: PENSP6T00000011757

507. no name SORBOSE-5-DEHYDROGENASE-NADP+-RXN
   keto-L-sorbose + NADP+ <=> 5-dehydro-D-fructose + NADPH + H+  (CCO-CYTOSOL)
   Genes: PENSP6T00000010191

508. no name RXN-16022
   (2E,8Z,11Z,14Z,17Z)-icosa-2,8,11,14,17-pentaenoyl-CoA + a reduced electron acceptor => an oxidized electron acceptor + (8Z,11Z,14Z,17Z)-icosa-8,11,14,17-tetraenoyl-CoA  (CCO-CYTOSOL)
   Genes: PENSP6T00000010535

509. no name RXN-12957
   an oxidized electron acceptor + glutaryl-CoA <=> a reduced electron acceptor + (E)-glutaconyl-CoA  (CCO-CYTOSOL)
   Genes: PENSP6T00000005224 or PENSP6T00000009227

510. no name ENZRXN-23351
   farnesyl-5,7-dihydroxy-4,6-dimethylphthalide + a reduced electron acceptor + oxygen => an oxidized electron acceptor + epoxyfarnesyl-5,7-dihydroxy-4,6-dimethylphthalide + H2O  (CCO-CYTOSOL)
   Genes: PENSP6T00000009250 or PENSP6T00000010399

511. reticuline oxidase
   an oxidized electron acceptor + oxygen + H+ + (S)-scoulerine => dehydroscoulerine + a reduced electron acceptor + hydrogen peroxide  (CCO-CYTOSOL)
   Genes: PENSP6T00000007946

512. no name ENZRXN-14895
   an [eIF5A-precursor]-deoxyhypusine + a reduced electron acceptor + oxygen => an oxidized electron acceptor + an [eIF5A]-hypusine + H2O  (CCO-CYTOSOL)
   Genes: PENSP6T00000010703

513. no name ENZRXN-12073
   gibberellin A9 + a reduced electron acceptor + oxygen => an oxidized electron acceptor + gibberellin A40 + H2O  (CCO-CYTOSOL)
   Genes: PENSP6T00000005158

514. no name RXN-13445
   (2E,7Z,10Z,13Z,16Z,19Z)-docosahexaenoyl-CoA + a reduced electron acceptor => an oxidized electron acceptor + docosapentaenoyl-CoA  (CCO-CYTOSOL)
   Genes: PENSP6T00000010535

515. no name ENZRXN-13029
   4-ketotorulene + a reduced electron acceptor + oxygen => an oxidized electron acceptor + 3-hydroxy-4-ketotorulene + H2O  (CCO-CYTOSOL)
   Genes: PENSP6T00000002573 or PENSP6T00000003916 or PENSP6T00000005824 or PENSP6T00000009786

516. no name ENZRXN-22071
   S-methyl-L-methionine + NADPH + H+ + pyruvate <=> sulfonopine + NADP+ + H2O  (CCO-CYTOSOL)
   Genes: PENSP6T00000007106

517. no name ENZRXN-9361
   H+ + pyruvate => acetaldehyde + CO2  (CCO-CYTOSOL)
   Genes: PENSP6T00000003176

518. L-alanine:2-oxoglutarate aminotransferase
   2-oxoglutarate + L-alanine <=> L-glutamate + pyruvate  (CCO-CYTOSOL)
   Genes: PENSP6T00000002408

519. no name ENZRXN-14452
   ATP + L-glutamate + isopropylamine => ADP + gamma-glutamyl-isopropylamide + H+ + phosphate  (CCO-CYTOSOL)
   Genes: PENSP6T00000002346 or PENSP6T00000007310

520. Ornithine--oxo-glutarate aminotransferase
   2-oxoglutarate + L-ornithine <=> L-glutamate + L-glutamate-5-semialdehyde  (CCO-CYTOSOL)
   Genes: PENSP6T00000002311

521. no name ENZRXN-10161
   ATP + L-cysteine + L-glutamate => ADP + gamma-L-glutamyl-L-cysteine + H+ + phosphate  (CCO-CYTOSOL)
   Genes: (PENSP6T00000009444 or PENSP6T00000004594) and PENSP6T00000002125

522. no name ENZRXN-19393
   ATP + beta-alanine + gamma-L-glutamyl-L-cysteine => ADP + homoglutathione + H+ + phosphate  (CCO-CYTOSOL)
   Genes: PENSP6T00000010864

523. no name ENZRXN-13124
   2-oxoglutarate + L-aspartate <=> L-glutamate + oxaloacetate  (CCO-CYTOSOL)
   Genes: PENSP6T00000000795

524. no name ENZRXN-20453
   2-oxoglutarate + an aromatic amino acid <=> an aromatic oxo-acid + L-glutamate  (CCO-CYTOSOL)
   Genes: PENSP6T00000007667 or PENSP6T00000010658

525. no name ENZRXN-13592
   2-oxoglutarate + L-alanine <=> L-glutamate + pyruvate  (CCO-CYTOSOL)
   Genes: PENSP6T00000002408

526. no name ENZRXN-16865
   2-oxoglutarate + L-phenylalanine <=> L-glutamate + 2-oxo-3-phenylpropanoate  (CCO-CYTOSOL)
   Genes: PENSP6T00000000795

527. no name GLUTAMATE-1-KINASE-RXN
   ATP + L-glutamate <=> ADP + alpha-L-glutamyl phosphate  (CCO-CYTOSOL)
   Genes: PENSP6T00000007480

528. gamma-glutamyl phosphate reductase
   alpha-L-glutamyl phosphate + NADPH => L-glutamate-5-semialdehyde + NADP+ + phosphate  (CCO-CYTOSOL)
   Genes: PENSP6T00000007880

529. no name PYRROLINECARBDEHYDROG-ENZRXN
   L-glutamate-5-semialdehyde + NAD+ + H2O => L-glutamate + NADH + 2 H+  (CCO-CYTOSOL)
   Genes: PENSP6T00000010907

530. no name ENZRXN-16919
   2-oxoglutarate + L-tyrosine <=> L-glutamate + 4-hydroxyphenylpyruvate  (CCO-CYTOSOL)
   Genes: PENSP6T00000003086

531. no name ENZRXN66-1443
   3-phospho-hydroxypyruvate + L-glutamate => 2-oxoglutarate + 3-phospho-L-serine  (CCO-CYTOSOL)
   Genes: PENSP6T00000006452

532. EFE
   2-oxoglutarate + L-arginine + oxygen => CO2 + Nomega-hydroxy-L-arginine + succinate  (CCO-CYTOSOL)
   Genes: PENSP6T00000006011

533. no name O-SUCCHOMOSERLYASE-ENZRXN
   L-cysteine + O-succinyl-L-homoserine <=> L-cystathionine + H+ + succinate  (CCO-CYTOSOL)
   Genes: PENSP6T00000003506

534. CYSTATHIONINE-BETA-LYASE-RXN
   L-cystathionine + H2O => ammonium + L-homocysteine + pyruvate  (CCO-CYTOSOL)
   Genes: PENSP6T00000000196

535. no name ENZRXN66-2502
   L-homocysteine + L-serine => L-cystathionine + H2O  (CCO-CYTOSOL)
   Genes: PENSP6T00000007075 or PENSP6T00000010037

536. no name ENZRXN-8804
   L-cystathionine => (2Z)-2-aminobut-2-enoate + L-cysteine + H+  (CCO-CYTOSOL)
   Genes: PENSP6T00000009108

537. sulfhydryl oxidase (Sox)
   2 L-cysteine + oxygen => L-cystine + hydrogen peroxide  (CCO-CYTOSOL)
   Genes: PENSP6T00000005111

538. no name ENZRXN-25238
   L-cystine + H2O => ammonium + pyruvate + thiocysteine  (CCO-CYTOSOL)
   Genes: PENSP6T00000009108

539. no name ENZRXN66-718
   pyruvate + L-serine <=> L-alanine + hydroxypyruvate  (CCO-CYTOSOL)
   Genes: PENSP6T00000003053

540. no name ENZRXN-20826
   isobutanal + L-alanine <=> 2-methylpropanamine + pyruvate  (CCO-CYTOSOL)
   Genes: PENSP6T00000001490 or PENSP6T00000009181

541. no name ENZRXN-261
   NADH + H+ + pyruvate => (R)-lactate + NAD+  (CCO-CYTOSOL)
   Genes: PENSP6T00000005906

542. no name ENZRXN-12356
   ATP + pyruvate + H2O => AMP + phosphoenolpyruvate + 2 H+ + phosphate  (CCO-CYTOSOL)
   Genes: PENSP6T00000002351

543. 2-aceto-2-hydroxy-butyrate synthase
   2-oxobutanoate + H+ + pyruvate => (S)-2-aceto-2-hydroxybutanoate + CO2  (CCO-CYTOSOL)
   Genes: (PENSP6T00000005974 and PENSP6T00000000413) or (PENSP6T00000007798 and PENSP6T00000000413)

544. no name ENZRXN-17276
   (S)-2-aceto-2-hydroxybutanoate <=> (R)-3-hydroxy-3-methyl-2-oxopentanoate  (CCO-CYTOSOL)
   Genes: PENSP6T00000004902 or PENSP6T00000006843

545. no name ACETOOHBUTREDUCTOISOM-ENZRXN
   (S)-2-aceto-2-hydroxybutanoate + NADPH + H+ => (R)-2,3-dihydroxy-3-methylpentanoate + NADP+  (CCO-CYTOSOL)
   Genes: PENSP6T00000004902 or PENSP6T00000006843

546. 2,3-Dihydroxy-3-methylvalerate dehydratase
   (R)-2,3-dihydroxy-3-methylpentanoate => (S)-3-methyl-2-oxopentanoate + H2O  (CCO-CYTOSOL)

547. (S)-3-methyl-2-oxopentanoate dehydrogenase (acylating)
   (S)-3-methyl-2-oxopentanoate + CoA + NAD+ <=> 2-methylbutanoyl-CoA + CO2 + NADH  (CCO-CYTOSOL)
   Genes: PENSP6T00000009983 and (PENSP6T00000009328 or PENSP6T00000002820) and PENSP6T00000001287 and PENSP6T00000009134

548. no name ENZRXN-12276
   2-oxoglutarate + L-isoleucine <=> (S)-3-methyl-2-oxopentanoate + L-glutamate  (CCO-CYTOSOL)
   Genes: PENSP6T00000011249 or PENSP6T00000008175

549. no name ENZRXN-7941
   ATP + L-glutamate => ADP + gamma-L-glutamyl 5-phosphate  (CCO-CYTOSOL)
   Genes: PENSP6T00000007480

550. no name GLUTSEMIALDEHYDROG-ENZRXN
   gamma-L-glutamyl 5-phosphate + NADPH + H+ => L-glutamate-5-semialdehyde + NADP+ + phosphate  (CCO-CYTOSOL)
   Genes: PENSP6T00000007880

551. no name ENZRXN-1381
   a 2-oxo carboxylate + L-ornithine <=> a standard alpha amino acid + L-glutamate-5-semialdehyde  (CCO-CYTOSOL)
   Genes: PENSP6T00000002311

552. no name SPONTPRO-RXN
   (S)-1-pyrroline-5-carboxylate + H+ + H2O <=> L-glutamate-5-semialdehyde  (CCO-CYTOSOL)
   Genes: unknown gene

553. no name LEUAMINOTRANS-ENZRXN
   2-oxoglutarate + L-leucine <=> 4-methyl-2-oxopentanoate + L-glutamate  (CCO-CYTOSOL)
   Genes: PENSP6T00000002153 or PENSP6T00000010560

554. no name ENZRXN-24658
   (R)-2-hydroxy-4-methylpentanoate + NADP+ <=> 4-methyl-2-oxopentanoate + NADPH + H+  (CCO-CYTOSOL)
   Genes: PENSP6T00000010119

555. 4-methyl-2-oxopentanoate dehydrogenase (acylating)
   4-methyl-2-oxopentanoate + CoA + NAD+ => CO2 + isovaleryl-CoA + NADH  (CCO-CYTOSOL)
   Genes: PENSP6T00000009134 and PENSP6T00000001287 and (PENSP6T00000009328 or PENSP6T00000002820) and PENSP6T00000009983

556. no name ENZRXN-12263
   an oxidized electron-transfer flavoprotein + isovaleryl-CoA + H+ => 3-methylcrotonyl-CoA + a reduced electron-transfer flavoprotein  (CCO-CYTOSOL)
   Genes: PENSP6T00000009679

557. no name ENZRXN-10221
   3-methylcrotonyl-CoA + ATP + hydrogencarbonate => ADP + H+ + phosphate + 3-methylglutaconyl-CoA  (CCO-CYTOSOL)
   Genes: PENSP6T00000011022 and PENSP6T00000002515

558. hydroxy ornithine acylase
   N5-hydroxy-L-ornithine + 3-methylglutaconyl-CoA => CoA + methylglutaconyl hydroxy ornithine  (CCO-CYTOSOL)
   Genes: PENSP6T00000000369 or PENSP6T00000000980 or PENSP6T00000005914

559. no name ENZRXN-23228
   (S)-3-hydroxy-3-methylglutaryl-CoA <=> 3-methylglutaconyl-CoA + H2O  (CCO-CYTOSOL)
   Genes: PENSP6T00000002355

560. no name RXN-14264
   FAD + isovaleryl-CoA + H+ <=> 3-methylcrotonyl-CoA + FADH2  (CCO-CYTOSOL)
   Genes: PENSP6T00000009679

561. no name ENZRXN66-963
   a reduced electron-transfer flavoprotein + a ubiquinone <=> an oxidized electron-transfer flavoprotein + H+ + an ubiquinol  (CCO-CYTOSOL)
   Genes: PENSP6T00000006587

562. no name ENZRXN-21370
   an oxidized electron-transfer flavoprotein + H+ + myristoyl-CoA => 2-trans-tetradecenoyl-CoA + a reduced electron-transfer flavoprotein  (CCO-CYTOSOL)
   Genes: PENSP6T00000009227

563. trans-tetradec-2-enoyl-CoA hydratase
   2-trans-tetradecenoyl-CoA + H2O => (S)-3-hydroxytetradecanoyl-CoA  (CCO-CYTOSOL)
   Genes: PENSP6T00000008268 or PENSP6T00000002785

564. no name RXN-12507
   (S)-3-hydroxytetradecanoyl-CoA + NAD+ => 3-oxo-myristoyl-CoA + NADH + H+  (CCO-CYTOSOL)
   Genes: PENSP6T00000006318 or PENSP6T00000011567

565. lauroyl-CoA acetyl-CoA acyltransferase
   CoA + 3-oxo-myristoyl-CoA => acetyl-CoA + lauroyl-CoA  (CCO-CYTOSOL)
   Genes: PENSP6T00000001025 or PENSP6T00000005624

566. no name ENZRXN-24944
   acetyl-CoA + an N-terminal L-threonyl-[protein] => CoA + H+ + an N-terminal Nalpha-acetyl-L-threonyl-[protein]  (CCO-CYTOSOL)
   Genes: PENSP6T00000010548 and PENSP6T00000007876

567. no name RXN-16560
   acetyl-CoA + myristoyl-CoA <=> 3-oxo-palmitoyl-CoA + CoA  (CCO-CYTOSOL)
   Genes: PENSP6T00000001025 or PENSP6T00000005624

568. no name _2.3.1.155-RXN
   3-oxo-palmitoyl-CoA + CoA => acetyl-CoA + myristoyl-CoA  (CCO-CYTOSOL)
   Genes: PENSP6T00000001025 or PENSP6T00000005624

569. no name ENZRXN-24933
   acetyl-CoA + an N-terminal-L-methionyl-L-glutamyl-[protein] => CoA + an N-terminal Nalpha-acetyl-L-methionyl-L-glutamyl-[protein] + H+  (CCO-CYTOSOL)
   Genes: PENSP6T00000002609 and PENSP6T00000004280

570. no name ENZRXN-24941
   acetyl-CoA + an N-terminal cysteinyl-[protein] => CoA + an N-terminal Nalpha-acetyl-L-cysteinyl-[protein] + H+  (CCO-CYTOSOL)
   Genes: PENSP6T00000007876 and PENSP6T00000010548

571. no name SPERMACTRAN-ENZRXN
   acetyl-CoA + spermidine => CoA + N1-acetylspermidine + H+  (CCO-CYTOSOL)
   Genes: PENSP6T00000009697

572. polyamine oxidase
   N1-acetylspermidine + oxygen + H2O => N-acetylputrescine + 3-aminopropanal + hydrogen peroxide  (CCO-CYTOSOL)
   Genes: PENSP6T00000007689

573. polyamine oxidase
   N-acetylputrescine + oxygen => 4-aminobutanal + 3-aminopropanal + hydrogen peroxide  (CCO-CYTOSOL)
   Genes: PENSP6T00000007689

574. no name ENZRXN-11889
   4-aminobutanal + NAD+ + H2O => 4-aminobutanoate + NADH + 2 H+  (CCO-CYTOSOL)
   Genes: PENSP6T00000005314

575. no name ENZRXN-19082
   3-aminopropanal + NAD+ + H2O <=> beta-alanine + NADH + 2 H+  (CCO-CYTOSOL)
   Genes: PENSP6T00000000564 or PENSP6T00000002981 or PENSP6T00000004425 or PENSP6T00000005314 or PENSP6T00000008138 or PENSP6T00000011175 or PENSP6T00000011689

576. no name ENZRXN-14585
   3-aminopropanal + NAD+ + H2O => beta-alanine + NADH + 2 H+  (CCO-CYTOSOL)
   Genes: PENSP6T00000000564 or PENSP6T00000002981 or PENSP6T00000004425 or PENSP6T00000005314 or PENSP6T00000008138 or PENSP6T00000011175 or PENSP6T00000011689

577. 3-aminopropanal:NAD+ oxidoreductase
   3-aminopropanal + NAD+ + H2O => beta-alanine + NADH  (CCO-CYTOSOL)
   Genes: PENSP6T00000005314

578. no name ENZRXN-36
   N-acetylputrescine + oxygen + H2O => ammonium + 4-acetamidobutanal + hydrogen peroxide  (CCO-CYTOSOL)
   Genes: PENSP6T00000005376

579. no name ENZRXN-15804
   N1-acetylspermidine + oxygen + H2O => 3-acetamidopropanal + hydrogen peroxide + putrescine  (CCO-CYTOSOL)
   Genes: PENSP6T00000011417

580. no name ENZRXN-11900
   putrescine + S-adenosyl 3-(methylthio)propylamine => S-methyl-5'-thioadenosine + H+ + spermidine  (CCO-CYTOSOL)
   Genes: PENSP6T00000003063

581. no name ENZRXN-1482
   S-methyl-5'-thioadenosine + phosphate => adenine + S-methyl-5-thio-alpha-D-ribose 1-phosphate  (CCO-CYTOSOL)
   Genes: PENSP6T00000003083 or PENSP6T00000005801 or PENSP6T00000009407

582. no name ENZRXN-1502
   S-methyl-5-thio-alpha-D-ribose 1-phosphate => 5-methylthioribulose 1-phosphate  (CCO-CYTOSOL)
   Genes: PENSP6T00000005302

583. no name ENZRXN8J2-1924
   5-methylthioribulose 1-phosphate => 5-(methylthio)-2,3-dioxopentyl 1-phosphate + H2O  (CCO-CYTOSOL)
   Genes: PENSP6T00000008687

584. no name ENZRXN-21713
   5-(methylthio)-2,3-dioxopentyl 1-phosphate => 2-HYDROXY-3-KETO-5-METHYLTHIO-1-PHOSPHOP_CCO-CYTOSOL no name + H+  (CCO-CYTOSOL)

585. no name ENZRXN-21714
   2-HYDROXY-3-KETO-5-METHYLTHIO-1-PHOSPHOP_CCO-CYTOSOL no name + H2O => 1,2-dihydroxy-5-(methylthio)pent-1-en-3-one + phosphate  (CCO-CYTOSOL)

586. no name ENZRXN-1483
   1,2-dihydroxy-5-(methylthio)pent-1-en-3-one + oxygen => 4-(methylthio)-2-oxobutanoate + formate + H+  (CCO-CYTOSOL)
   Genes: PENSP6T00000000330

587. no name ENZRXN-18663
   oxalate + H+ <=> CO2 + formate  (CCO-CYTOSOL)
   Genes: PENSP6T00000007766

588. S-methyl-5-thio-D-ribulose-1-phosphate hydro-lyase
   S-methyl-5-thio-alpha-D-ribose 1-phosphate => 5-(methylthio)-2,3-dioxopentyl 1-phosphate + H2O  (CCO-CYTOSOL)
   Genes: PENSP6T00000008687

589. no name ENZRXN-18576
   S-methyl-5'-thioadenosine + H+ + H2O => S-methyl-5'-thioinosine + ammonium  (CCO-CYTOSOL)
   Genes: PENSP6T00000000520

590. no name ENZRXN-9652
   oxygen + spermidine + H2O => 4-aminobutanal + propane-1,3-diamine + hydrogen peroxide  (CCO-CYTOSOL)
   Genes: PENSP6T00000004688 or PENSP6T00000007689

591. no name ENZRXN-9642
   propane-1,3-diamine + oxygen + H2O => ammonium + 3-aminopropanal + hydrogen peroxide  (CCO-CYTOSOL)
   Genes: PENSP6T00000002986 or PENSP6T00000004652 or PENSP6T00000005685 or PENSP6T00000010753

592. no name ENZRXN-22934
   an [eIF5A-precursor]-lysine + spermidine <=> propane-1,3-diamine + an [eIF5A-precursor]-deoxyhypusine + H+  (CCO-CYTOSOL)
   Genes: PENSP6T00000004688

593. no name ENZRXN-24930
   acetyl-CoA + an N-terminal-L-methionyl-L-asparginyl-[protein] => CoA + an N-terminal-Nalpha-acetyl-L-methionyl-L-asparginyl-[protein] + H+  (CCO-CYTOSOL)
   Genes: PENSP6T00000004280 and PENSP6T00000002609

594. no name ENZRXN0-6583
   acetyl-CoA + ATP + a cytidine34 in [elongator tRNAmet] + H2O <=> ADP + CoA + an N4-acetylcytidine34 in [elongator tRNAmet] + H+ + phosphate  (CCO-CYTOSOL)
   Genes: PENSP6T00000004359

595. no name ENZRXN-17362
   acetyl-CoA + N5-hydroxy-L-ornithine => CoA + N5-acetyl-N5-hydroxy-L-ornithine  (CCO-CYTOSOL)
   Genes: PENSP6T00000000369 or PENSP6T00000000980 or PENSP6T00000005914 or PENSP6T00000010349

596. no name ENZRXN66-5767
   acetyl-CoA + a [histone]-L-lysine <=> CoA + a [histone]-N6-acetyl-L-lysine + H+  (CCO-CYTOSOL)
   Genes: PENSP6T00000007176 or PENSP6T00000009419

597. hexanoyl-CoA C-acyltransferase
   acetyl-CoA + hexanoyl-CoA <=> CoA + 3-oxooctanoyl-CoA  (CCO-CYTOSOL)
   Genes: PENSP6T00000001025 or PENSP6T00000005624

598. no name ENZRXN-24939
   acetyl-CoA + an N-terminal L-valyl-[protein] => CoA + an N-terminal Nalpha-acetyl-L-valyl-[protein] + H+  (CCO-CYTOSOL)
   Genes: PENSP6T00000010548 and PENSP6T00000007876

599. no name ENZRXN-11913
   acetyl-CoA + N6-Hydroxy-L-lysine => CoA + N6-acetyl-N6-hydroxy-L-lysine  (CCO-CYTOSOL)
   Genes: PENSP6T00000010349

600. no name ENZRXN-18765
   (S)-malyl-CoA <=> acetyl-CoA + glyoxylate  (CCO-CYTOSOL)
   Genes: PENSP6T00000004000

601. no name ENZRXNQT-9496
   acetyl-CoA + D-glucosamine 6-phosphate => CoA + N-acetyl-D-glucosamine 6-phosphate + H+  (CCO-CYTOSOL)
   Genes: PENSP6T00000010240

602. no name ENZRXN-14036
   N-acetyl-D-glucosamine 6-phosphate <=> N-acetyl-alpha-D-glucosamine 1-phosphate  (CCO-CYTOSOL)
   Genes: PENSP6T00000007196

603. N-acetyl-D-glucosamine 1-phosphate 1,6-phosphomutase
   N-acetyl-alpha-D-glucosamine 1-phosphate <=> N-acetyl-D-mannosamine 6-phosphate  (CCO-CYTOSOL)
   Genes: PENSP6T00000008514

604. no name ENZRXNT9-2226
   N-acetyl-alpha-D-glucosamine 1-phosphate + H+ + UTP => diphosphate + UDP-N-acetyl-alpha-D-glucosamine  (CCO-CYTOSOL)
   Genes: PENSP6T00000000415

605. no name ENZRXN-7381
   N-acetyl-alpha-D-glucosaminyl-diphosphodolichol + UDP-N-acetyl-alpha-D-glucosamine => N-acetyl-beta-D-glucosaminyl-(1rarr4)-N-acetyl-alpha-D-glucosaminyl-diphosphodolichol + H+ + UDP  (CCO-CYTOSOL)
   Genes: PENSP6T00000004991

606. no name ENZRXN-7422
   GDP-alpha-D-mannose + N-acetyl-beta-D-glucosaminyl-(1rarr4)-N-acetyl-alpha-D-glucosaminyl-diphosphodolichol => beta-D-Man-(1rarr4)-beta-D-GlcNAc-(1rarr4)-alpha-D-GlcNAc-diphosphodolichol + GDP + H+  (CCO-CYTOSOL)
   Genes: PENSP6T00000004705

607. no name ENZRXN-13168
   beta-D-Man-(1rarr4)-beta-D-GlcNAc-(1rarr4)-alpha-D-GlcNAc-diphosphodolichol + GDP-alpha-D-mannose => alpha-D-Man-(1rarr3)-beta-D-Man-(1rarr4)-beta-D-GlcNAc-(1rarr4)-alpha-D-GlcNAc-diphosphodolichol + GDP + H+  (CCO-CYTOSOL)
   Genes: PENSP6T00000007644

608. no name ENZRXN-7426
   alpha-D-Man-(1rarr3)-beta-D-Man-(1rarr4)-beta-D-GlcNAc-(1rarr4)-alpha-D-GlcNAc-diphosphodolichol + GDP-alpha-D-mannose => alpha-D-Man-(1rarr3)-[alpha-D-Man-(1rarr6)]-alpha-D-Man-(1rarr4)-beta-D-GlcNAc-(1rarr4)-alpha-D-GlcNAc-diphosphodolichol + GDP + H+  (CCO-CYTOSOL)
   Genes: PENSP6T00000007644

609. no name ENZRXN-13169
   alpha-D-Man-(1rarr3)-[alpha-D-Man-(1rarr6)]-alpha-D-Man-(1rarr4)-beta-D-GlcNAc-(1rarr4)-alpha-D-GlcNAc-diphosphodolichol + 2 GDP-alpha-D-mannose => alpha-D-Man-(1rarr2)-alpha-D-Man-(1rarr2)-alpha-D-Man-(1rarr3)-[alpha-D-Man-(1rarr6)]-beta-D-Man-(1rarr4)-beta-D-GlcNAc-(1rarr4)-alpha-D-GlcNAc-diphosphodolichol + 2 GDP + 2 H+  (CCO-CYTOSOL)
   Genes: PENSP6T00000010589

610. no name _2.4.1.198-RXN
   an L-1-phosphatidyl-inositol + UDP-N-acetyl-alpha-D-glucosamine <=> a 6-(N-acetyl-D-glucosaminyl)-1-phosphatidyl-1D-myo-inositol + H+ + UDP  (CCO-CYTOSOL)
   Genes: PENSP6T00000004232

611. no name ENZRXN-7362
   a dolichyl phosphate + UDP-N-acetyl-alpha-D-glucosamine => N-acetyl-alpha-D-glucosaminyl-diphosphodolichol + UMP  (CCO-CYTOSOL)
   Genes: PENSP6T00000011801

612. cell wall and storage formation (mmol/g)
   2.8088 UDP-alpha-D-glucose + 0.8261 UDP-alpha-D-galactose + 0.3304 GDP-alpha-D-mannose + 0.1652 alpha,alpha-trehalose + 1.5421 UDP-N-acetyl-alpha-D-glucosamine => part of biomass + 0.3304 GDP + 5.177 UDP  (CCO-CYTOSOL)

613. no name ENZRXN-13954
   N-acetyl-D-glucosamine 6-phosphate + H2O => acetate + D-glucosamine 6-phosphate  (CCO-CYTOSOL)
   Genes: PENSP6T00000003069

614. no name ENZRXN-18864
   beta-D-fructofuranose 6-phosphate + L-glutamine <=> D-glucosamine 6-phosphate + L-glutamate  (CCO-CYTOSOL)
   Genes: PENSP6T00000002141

615. no name ENZRXN-19875
   ATP + ethylamine + L-glutamate => ADP + gamma-glutamyl-ethylamide + H+ + phosphate  (CCO-CYTOSOL)
   Genes: PENSP6T00000000371

616. type I glutamate--ammonia ligase
   ammonium + ATP + L-glutamate => ADP + L-glutamine + H+ + phosphate  (CCO-CYTOSOL)
   Genes: PENSP6T00000008878

617. no name ENZRXN66-581
   2 ATP + L-glutamine + hydrogencarbonate + H2O => 2 ADP + carbamoyl phosphate + L-glutamate + 2 H+ + phosphate  (CCO-CYTOSOL)
   Genes: PENSP6T00000002400 or (PENSP6T00000001231 and PENSP6T00000009434)

618. no name ENZRXN66-580
   carbamoyl phosphate + L-aspartate => N-carbamoyl-L-aspartate + H+ + phosphate  (CCO-CYTOSOL)
   Genes: PENSP6T00000002400

619. no name ENZRXN66-204
   N-carbamoyl-L-aspartate + H+ => (S)-dihydroorotate + H2O  (CCO-CYTOSOL)
   Genes: PENSP6T00000002400

620. no name ENZRXN8J2-1849
   (S)-dihydroorotate + NAD+ => NADH + orotate + H+  (CCO-CYTOSOL)
   Genes: PENSP6T00000001876

621. no name ENZRXN-841
   carbamoyl phosphate + L-ornithine <=> L-citrulline + H+ + phosphate  (CCO-CYTOSOL)
   Genes: PENSP6T00000007169

622. no name ENZRXN3O-1591
   ATP + L-aspartate + L-citrulline => AMP + L-arginino-succinate + diphosphate + H+  (CCO-CYTOSOL)
   Genes: PENSP6T00000009515

623. no name ARGSUCCINLYA-ENZRXN
   L-arginino-succinate => L-arginine + fumarate  (CCO-CYTOSOL)
   Genes: PENSP6T00000001614

624. no name ENZRXN-16766
   L-arginine + H2O => L-ornithine + urea  (CCO-CYTOSOL)
   Genes: PENSP6T00000008494

625. no name ENZRXN3O-1335
   L-ornithine + H+ => CO2 + putrescine  (CCO-CYTOSOL)
   Genes: PENSP6T00000005702

626. no name ENZRXN-22108
   2-oxoglutarate + L-ornithine + NADPH + H+ <=> ornaline + NADP+ + H2O  (CCO-CYTOSOL)
   Genes: PENSP6T00000007106

627. no name ENZRXN-20977
   L-ornithine + NAD(P)H + oxygen => N5-hydroxy-L-ornithine + NAD(P)+ + H2O  (CCO-CYTOSOL)
   Genes: PENSP6T00000009779

628. no name RXN-16208
   gliotoxin + NAD(P)H + H+ <=> dithiolgliotoxin + NAD(P)+  (CCO-CYTOSOL)
   Genes: unknown gene

629. no name ENZRXN-23429
   dithiolgliotoxin + S-adenosyl-L-methionine => S-adenosyl-L-homocysteine + mono(methylthio)gliotoxin + H+  (CCO-CYTOSOL)
   Genes: PENSP6T00000004408

630. no name ENZRXN-23430
   mono(methylthio)gliotoxin + S-adenosyl-L-methionine => S-adenosyl-L-homocysteine + bis(methylthio)gliotoxin + H+  (CCO-CYTOSOL)
   Genes: PENSP6T00000004408

631. no name ENZRXN-24096
   dimeric rubrofusarin-9-hydroxyrubrofusarin + NAD(P)+ => fuscofusarin + NAD(P)H + H+  (CCO-CYTOSOL)
   Genes: PENSP6T00000000962 or PENSP6T00000005250

632. no name ENZRXN-13887
   NAD(P)H + oxygen + H+ + 4-nitrophenol => NAD(P)+ + nitrite + 1,4-benzoquinone + H2O  (CCO-CYTOSOL)
   Genes: PENSP6T00000006206

633. no name ENZRXN-17932
   NAD(P)+ + succinate semialdehyde + H2O => NAD(P)H + 2 H+ + succinate  (CCO-CYTOSOL)
   Genes: PENSP6T00000007769 or PENSP6T00000009586

634. no name ENZRXN-19303
   a 5,6-dihydrouracil16 in tRNA + NAD(P)+ <=> NAD(P)H + H+ + a uracil16 in tRNA  (CCO-CYTOSOL)
   Genes: PENSP6T00000004871

635. 8beta-hydroxyfusicocca-1,10(14)-dien-16-al reductase
   8beta-hydroxyfusicocca-1,10(14)-diene-16-al + NAD(P)H + H+ => fusicocca-1,10(14)-diene-8beta,16-diol + NAD(P)+  (CCO-CYTOSOL)
   Genes: PENSP6T00000001296 or PENSP6T00000004224

636. no name ENZRXN-4202
   NAD(P)+ + S-(hydroxymethyl)glutathione => S-formylglutathione + NAD(P)H + H+  (CCO-CYTOSOL)
   Genes: PENSP6T00000011471

637. no name RXN0-276
   NAD+ + S-(hydroxymethyl)glutathione <=> S-formylglutathione + NADH + H+  (CCO-CYTOSOL)
   Genes: PENSP6T00000011471